1D-myo-inositol hexakisphosphate biosynthesis III (Spirodela polyrrhiza)

Organism: Citrullus lanatus subsp. vulgaris cv. Charleston Gray
Source: WatermelonCyc enzyme list, placed on PMN pathways by enzyme name (computationally predicted pathway/genome database)

Steps:
1. D-glucopyranose 6-phosphate => 1D-myo-inositol 3-monophosphate (EC 5.5.1.4; MYO-INOSITOL-1-PHOSPHATE-SYNTHASE-RXN)
   enzyme: inositol-3-phosphate synthase, encoded by CLCG07G009470, CLCG01G018950
2. myo-inositol + ATP => H+ + 1D-myo-inositol 3-monophosphate + ADP (EC 2.7.1.64; MYO-INOSITOL-1-KINASE-RXN)
   enzyme: myo-inositol 3-kinase, encoded by CLCG03G000760
3. 1D-myo-inositol 3-monophosphate + ATP => H+ + D-myo-inositol (3,4)-bisphosphate + ADP (RXN-7202)
   no enzyme is linked to this step in the database
   follows step 1
4. D-myo-inositol (3,4)-bisphosphate + ATP => H+ + D-myo-inositol (3,4,6)-trisphosphate + ADP (RXN-7203)
   no enzyme is linked to this step in the database
5. D-myo-inositol (3,4,6)-trisphosphate + ATP => H+ + D-myo-inositol (3,4,5,6)-tetrakisphosphate + ADP (RXN-7204)
   no enzyme is linked to this step in the database
6. D-myo-inositol (3,4,5,6)-tetrakisphosphate + ATP => H+ + D-myo-inositol 1,3,4,5,6-pentakisphosphate + ADP (EC 2.7.1.134; 2.7.1.134-RXN)
   enzyme: inositol-tetrakisphosphate 1-kinase, encoded by CLCG08G012000, CLCG09G011760, CLCG09G017090, CLCG10G001460
7. ATP + D-myo-inositol 1,3,4,5,6-pentakisphosphate => ADP + phytate + H+ (EC 2.7.1.158; RXN-7163)
   enzyme: inositol-1,3,4,5,6-pentakisphosphate 2-kinase, encoded by CLCG08G014810, CLCG09G011760, CLCG05G018770, CLCG10G001460

Genes (9): CLCG07G009470, CLCG01G018950, CLCG03G000760, CLCG08G012000, CLCG09G011760, CLCG09G017090, CLCG10G001460, CLCG08G014810, CLCG05G018770

Identifier: PWY-4661
Synonyms: lipid-independent phytic acid biosynthesis; lipid-independent InsP6 biosynthesis; lipid-independent phytate biosynthesis; hexakisphosphate biosynthesis (lipid-independent); phytate biosynthesis
Pathway class: Phytate Biosynthesis
Linked pathways: myo-inositol -> myo-inositol biosynthesis
Evidence in the reference record: computational

Summary (from the reference record of this pathway):
General Information: Phytate (phytic acid) is the most abundant myo-inositol phosphate (hexakisphosphate) in plant cells. Phytate serves as a storage form of myo-inositol, phosphate and mineral nutrients for utilization during seed germination and seedling growth. It is deposited within single-membrane storage organelles referred to as protein bodies and is usually present as mixed complexes with minerals (K+, Mg2+, Ca2+, Fe2+, Zn2+) known as phytin [PMID 11590064, 8744268]. Up to 80% of the total seed phosphorus is stored in phytin [PMID 15700415]. Although phytate is found in large quantities in seeds, it is also present in other plant tissues and organs such as pollen, roots, tuber and turions (for review see [PMID 14568069]). The potential of phytate to form very stable complexes with mineral and proteins confers upon this molecule its notorious antinutritional properties. Humans and monogastric animals lack the hydrolytic phytases in their digestive tract. Therefore, the high concentrations of phytate in food grains and its ability to chelate mineral cations compromise mineral absorption. Undigested phytate in animal waste also contributes to eutrophication and environmental phosphorus pollution [PMID 11590064, 11906835]. Currently, little is known of the biosynthesis of phytate. There appears to be several routes of synthesis: a lipid-dependent route which uses Ins(1,4,5)P3 produced from phosphatidylinositol 4,5-biphosphate hydrolysis by phospholipase C, and a lipid-independent route relying on the phosphorylation of myo-inositol or Ins(3)P. This Pathway in Plants: To date the biosynthesis of phytate following this pathway has only been fully reported in the aquatic monocotyledonous plant Spirodela polyrhiza [PMID 8660287] and differs from that reported in the slime mould Dictyostelium discoideum (which goes via Ins(3,4,5)P3 instead of Ins(3,4,6)P3 in this pathway). The sequence of conversions from Ins(3)P1 to phytate has been evidenced by feeding radiolabeled inositol phosphates to Spirodela polyrhiza. No enzymes are available for this organism. Several enzymes have been characterized in maize where this pathway is likely to occur [PMID 15237968, 12586875, 15918884]. Ins(3)P1 can be obtained from two different routes: the conversion of glucose-6-phosphate or myo-inositol. The first reaction is performed by an Ins(3)P1 synthase (MIPS) [PMID 15237968]. The second reaction is catalyzed by a myo-inositol kinase [PMID 15918884]. The enzymes allowing the conversion of Ins(3)P1 to phytate in this pathway have not been characterized in great detail as yet. However a myo-inositol polyphosphate kinase has been detected in maize which phosphorylates Ins(3,4,5,6)P4. Unfortunately, the exact nature of the kinase activity of this enzyme is not yet know as the reaction product have not been characterized [PMID 12586875].
